Thiamine diphosphate biosynthesis in Staphylococcus massiliensis S46

Class: Cofactor biosynthesis. Proteins placed by automatic annotation (unreviewed entries).

Sub-pathway: 4-methyl-5-(2-phosphoethyl)-thiazole from 5-(2-hydroxyethyl)-4-methylthiazole
Step 1 of 1: hydroxyethylthiazole kinase (EC 2.7.1.50). Genes: thiM (C273_07902, K9AX46)
  5-(2-hydroxyethyl)-4-methylthiazole + ATP = 4-methyl-5-(2-phosphooxyethyl)-thiazole + ADP + H(+) [RHEA:24212]

Sub-pathway: thiamine phosphate from 4-amino-2-methyl-5-diphosphomethylpyrimidine and 4-methyl-5-(2-phosphoethyl)-thiazole
Step 1 of 1: thiamine phosphate synthase (EC 2.5.1.3). Genes: thiE (C273_07897, K9AM51)
  2-[(2R,5Z)-2-carboxy-4-methylthiazol-5(2H)-ylidene]ethyl phosphate + 4-amino-2-methyl-5-(diphosphooxymethyl)pyrimidine + 2 H(+) = thiamine phosphate + CO2 + diphosphate [RHEA:47844]
  4-methyl-5-(2-phosphooxyethyl)-thiazole + 4-amino-2-methyl-5-(diphosphooxymethyl)pyrimidine + H(+) = thiamine phosphate + diphosphate [RHEA:22328]
  2-(2-carboxy-4-methylthiazol-5-yl)ethyl phosphate + 4-amino-2-methyl-5-(diphosphooxymethyl)pyrimidine + 2 H(+) = thiamine phosphate + CO2 + diphosphate [RHEA:47848]

Not placed at a step:
Member: tRNA uracil 4-sulfurtransferase (EC 2.8.1.4). Genes: thiI (C273_01220, K9B5V8)
  [ThiI sulfur-carrier protein]-S-sulfanyl-L-cysteine + a uridine in tRNA + 2 reduced [2Fe-2S]-[ferredoxin] + ATP + H(+) = [ThiI sulfur-carrier protein]-L-cysteine + a 4-thiouridine in tRNA + 2 oxidized [2Fe-2S]-[ferredoxin] + AMP + diphosphate [RHEA:24176]
  [ThiS sulfur-carrier protein]-C-terminal Gly-Gly-AMP + S-sulfanyl-L-cysteinyl-[cysteine desulfurase] + AH2 = [ThiS sulfur-carrier protein]-C-terminal-Gly-aminoethanethioate + L-cysteinyl-[cysteine desulfurase] + A + AMP + 2 H(+) [RHEA:43340]
Member: phosphomethylpyrimidine synthase (EC 4.1.99.17). Genes: thiC (C273_05175, K9ARA7)
  5-amino-1-(5-phospho-beta-D-ribosyl)imidazole + S-adenosyl-L-methionine = 4-amino-2-methyl-5-(phosphooxymethyl)pyrimidine + CO + 5'-deoxyadenosine + formate + L-methionine + 3 H(+) [RHEA:24840]
Member: thiazole synthase (EC 2.8.1.10). Genes: thiG (C273_05345, K9ARD7)
  [ThiS sulfur-carrier protein]-C-terminal-Gly-aminoethanethioate + 2-iminoacetate + 1-deoxy-D-xylulose 5-phosphate = [ThiS sulfur-carrier protein]-C-terminal Gly-Gly + 2-[(2R,5Z)-2-carboxy-4-methylthiazol-5(2H)-ylidene]ethyl phosphate + 2 H2O + H(+) [RHEA:26297]
Member: aminopyrimidine aminohydrolase (EC 3.5.99.2). Genes: C273_07912 (K9AIM1), C273_04545 (K9AP02)
  4-amino-5-aminomethyl-2-methylpyrimidine + H2O = 4-amino-5-hydroxymethyl-2-methylpyrimidine + NH4(+) [RHEA:31799]
  thiamine + H2O = 5-(2-hydroxyethyl)-4-methylthiazole + 4-amino-5-hydroxymethyl-2-methylpyrimidine + H(+) [RHEA:17509]
